Efferocytosis - Fusarium falciforme
KEGG pathway ffc04148
Organism: Fusarium falciforme (Eukaryotes > Fungi > Ascomycetes > Sordariomycetes)
The steps and any description are KEGG's general ones. This genome's genes are matched to them by orthology.
Class: Cellular Processes > Transport and catabolism

## Interactions and regulation (reference wiring, genes placed by orthology)
- Key: -> activation, -| inhibition, => induced expression, =| repressed expression, --- binding, -+- dissociation, ..> indirect effect, -/- lost interaction, ... state change.
- NCS54_00579400 [DRS2] --- NCS54_00686300 [TMEM30]
- NCS54_00579400 [DRS2] ... Phosphatidylserine
- NCS54_00147900 [RAB5B] --- NCS54_01260800 [VPS3] group (NCS54_01260800 [VPS3], NCS54_00021200 [VPS11], NCS54_00839900 [VPS16], NCS54_01044300 [VPS18], NCS54_00563700 [VPS33A])
- NCS54_01055600 [DUSP2S] -| NCS54_00513200 [ERK]
- NCS54_00513200 [ERK] => NCS54_00058900 [ATP2A] (indirect effect)
- NCS54_00402100 [PQLC2]/NCS54_01033200 [PQLC2] ... L-Arginine
- NCS54_00021200 [VPS11] group (NCS54_00021200 [VPS11], NCS54_00839900 [VPS16], NCS54_01044300 [VPS18], NCS54_00563700 [VPS33A], NCS54_00543300 [VPS41]) --- NCS54_01161700 [RAB7A]

## Genes
- NCS54_00791400: DAGKc domain-containing protein [K04718; EC 2.7.1.91]
- NCS54_00513200: Mitogen-activated protein kinase [K04371; EC 2.7.11.24]
- NCS54_00058900: Calcium-transporting ATPase [K05853; EC 7.2.2.10]
- NCS54_00277800: Mitogen-activated protein kinase [K04441; EC 2.7.11.24]
- NCS54_01463700: Mitogen-activated protein kinase [K04441; EC 2.7.11.24]
- NCS54_01055600: Hypothetical protein [K04459; EC 3.1.3.16, 3.1.3.48]
- NCS54_00579400: Phospholipid-transporting ATPase [K14802; EC 7.6.2.1]
- NCS54_00686300: Hypothetical protein [K26935]
- NCS54_00429800: Hypothetical protein [K04392]
- NCS54_00147900: Hypothetical protein [K07888]
- NCS54_01260800: Hypothetical protein [K20177]
- NCS54_00021200: E3 ubiquitin-protein ligase PEP5 [K20179]
- NCS54_00839900: Putative vacuolar protein sorting-associated protein 16-like protein [K20180]
- NCS54_01044300: Hypothetical protein [K20181]
- NCS54_00563700: Hypothetical protein [K20182]
- NCS54_00543300: Hypothetical protein [K20184]
- NCS54_01161700: Hypothetical protein [K07897; EC 3.6.5.2]
- NCS54_00402100: Hypothetical protein [K23678]
- NCS54_01033200: Hypothetical protein [K23678]
- NCS54_00030200: Hypothetical protein [K01476; EC 3.5.3.1]
- NCS54_00641100: Arginase [K01476; EC 3.5.3.1]
- NCS54_01009300: Hypothetical protein [K01476; EC 3.5.3.1]
- NCS54_01376300: uncharacterized protein [K01476; EC 3.5.3.1]
- NCS54_01177200: Ornithine decarboxylase [K01581; EC 4.1.1.17]
- NCS54_00235800: Cytochrome b-c1 complex subunit Rieske, mitochondrial [K00411; EC 7.1.1.8]
- NCS54_00410300: AB hydrolase-1 domain-containing protein [K01052; EC 3.1.1.13]
